Glyoxylate and dicarboxylate metabolism - Anguilla rostrata (American eel)
KEGG pathway arot00630
Organism: Anguilla rostrata (American eel) (Eukaryotes > Animals > Fishes > other Teleostei)
Derived from the reference map by orthology, which does not show that the pathway is active here.
Class: Metabolism > Carbohydrate metabolism

[Propanoyl-CoA metabolism, propanoyl-CoA => succinyl-CoA (module M00741, complete in this genome)]
Step 1: Propanoyl-CoA => (S)-Methylmalonyl-CoA. ATP + Propanoyl-CoA + HCO3- <=> ADP + Orthophosphate + (S)-Methylmalonyl-CoA (R01859, EC 6.4.1.3). Catalysed by propionyl-CoA carboxylase alpha subunit: pcca (135241434); propionyl-CoA carboxylase beta subunit: pccb (135256695).
Step 2: (S)-Methylmalonyl-CoA => (R)-Methylmalonyl-CoA. (R)-Methylmalonyl-CoA <=> (S)-Methylmalonyl-CoA (R02765, EC 5.1.99.1). Catalysed by methylmalonyl-CoA/ethylmalonyl-CoA epimerase: mcee (135242702).
Step 3: (R)-Methylmalonyl-CoA <=> Succinyl-CoA (R00833, EC 5.4.99.2). Catalysed by methylmalonyl-CoA mutase: mmut (135257705).

[Photorespiration (module M00532, partly present)]
Step 1: D-Ribulose 1,5-bisphosphate => 2-Phosphoglycolate + 3-Phospho-D-glycerate. Reaction R03140. No gene is listed for this step.
Step 2: 2-Phosphoglycolate => Glycolate. 2-Phosphoglycolate + H2O <=> Glycolate + Orthophosphate (R01334, EC 3.1.3.18). Catalysed by phosphoglycolate phosphatase: pgp (135248338).
Step 3: Glycolate + Oxygen <=> Glyoxylate + Hydrogen peroxide (R00475, EC 1.1.3.15). Catalysed by (S)-2-hydroxy-acid oxidase: hao2 (135240835), hao1 (135252634).
Step 4: Hydrogen peroxide => Oxygen. 2 Hydrogen peroxide <=> Oxygen + 2 H2O (R00009, EC 1.11.1.6). Catalysed by catalase: cat (135242755).
Step 5: From the product of step 3: Glyoxylate + L-Glutamate => 2-Oxoglutarate + Glycine. Glycine + 2-Oxoglutarate <=> Glyoxylate + L-Glutamate (R00372, EC 2.6.1.44). Catalysed by alanine-glyoxylate transaminase / (R)-3-amino-2-methylpropionate-pyruvate transaminase: agxt2 (135240200); alanine-glyoxylate transaminase / serine-glyoxylate transaminase / serine-pyruvate transaminase: agxta (135252529), agxtb (135256766).
Alternative to step 5: Glyoxylate => Glycine. L-Alanine + Glyoxylate <=> Pyruvate + Glycine (R00369, EC 2.6.1.44). Catalysed by alanine-glyoxylate transaminase / (R)-3-amino-2-methylpropionate-pyruvate transaminase: agxt2; alanine-glyoxylate transaminase / serine-glyoxylate transaminase / serine-pyruvate transaminase: agxta, agxtb.
Step 6: Glycine => L-Serine. 5,10-Methylenetetrahydrofolate + Glycine + H2O <=> Tetrahydrofolate + L-Serine (R00945, EC 2.1.2.1). Catalysed by glycine hydroxymethyltransferase: shmt2 (135237477), shmt1 (135243360).
Step 7: L-Serine + Glyoxylate <=> Hydroxypyruvate + Glycine (R00588, EC 2.6.1.45). Catalysed by alanine-glyoxylate transaminase / serine-glyoxylate transaminase / serine-pyruvate transaminase: agxta, agxtb.
Step 8: Hydroxypyruvate => D-Glycerate. D-Glycerate + NAD+ <=> Hydroxypyruvate + NADH + H+ (R01388, EC 1.1.1.81). Catalysed by glyoxylate/hydroxypyruvate reductase: grhprb (135254390), grhpra (135254391). Alternatively: D-Glycerate + NADP+ <=> Hydroxypyruvate + NADPH + H+ (R01392, EC 1.1.1.79, 1.1.1.81). Catalysed by glyoxylate/hydroxypyruvate reductase: grhprb, grhpra.
Step 9: D-Glycerate => 3-Phospho-D-glycerate. Reaction R01514. No gene is listed for this step.
Step 10: From the product of step 7: Glycine => Ammonia. Glycine + Tetrahydrofolate + NAD+ <=> 5,10-Methylenetetrahydrofolate + Ammonia + CO2 + NADH + H+ (R01221, EC 1.4.1.27). Catalysed by glycine cleavage system P protein (glycine dehydrogenase): gldc (135233652), 135239389; dihydrolipoyl dehydrogenase: dldh (135258982); glycine cleavage system T protein (aminomethyltransferase): amt (135234081); glycine cleavage system H protein: gcshb (135255674).

[Glyoxylate cycle (module M00012, partly present)]
Step 1: Acetyl-CoA + Oxaloacetate <=> Citrate. Citrate + CoA <=> Acetyl-CoA + H2O + Oxaloacetate (R00351, EC 2.3.3.1). Catalysed by citrate synthase: cs (135234434).
Step 2: Citrate <=> cis-Aconitate. Citrate <=> cis-Aconitate + H2O (R01325, EC 4.2.1.3). Catalysed by aconitate hydratase: 135243092, aco2 (135248606), aco1 (135259296).
Step 3: cis-Aconitate <=> Isocitrate. Isocitrate <=> cis-Aconitate + H2O (R01900, EC 4.2.1.3). Catalysed by aconitate hydratase: 135243092, aco2, aco1.
Step 4: Isocitrate => Glyoxylate. Reaction R00479. No gene is listed for this step.
Step 5: Acetyl-CoA + Glyoxylate => (S)-Malate. Reaction R00472 or R00473 then R10612. No gene is listed for this step.
Step 6: (S)-Malate <=> Oxaloacetate. (S)-Malate + NAD+ <=> Oxaloacetate + NADH + H+ (R00342, EC 1.1.1.37). Catalysed by malate dehydrogenase: 135244194, mdh1ab (135245275); malate dehydrogenase: mdh2 (135263887).

[Further reactions]
Acetyl-CoA => Acetoacetyl-CoA. 2 Acetyl-CoA <=> CoA + Acetoacetyl-CoA (R00238, EC 2.3.1.9). Catalysed by acetyl-CoA C-acetyltransferase: acat2 (135257667), acat1 (135262760).
(2S)-Ethylmalonyl-CoA <=> (2R)-Ethylmalonyl-CoA (R09979, EC 5.1.99.1). Catalysed by methylmalonyl-CoA/ethylmalonyl-CoA epimerase: mcee.
Glycolate <=> Glyoxylate. Glycolate + NADP+ <=> Glyoxylate + NADPH + H+ (R00465, EC 1.1.1.79). Catalysed by glyoxylate/hydroxypyruvate reductase: grhprb, grhpra.
L-Glutamate => L-Glutamine. ATP + L-Glutamate + Ammonia <=> ADP + Orthophosphate + L-Glutamine (R00253, EC 6.3.1.2). Catalysed by glutamine synthetase: 135239789, glulb (135252491), glula (135258359).
Hydroxypyruvate <=> 2-Hydroxy-3-oxopropanoate (R01394, EC 5.3.1.22). Catalysed by hydroxypyruvate isomerase: hyi (135252494).
D-Glycerate => 2-Phospho-D-glycerate. D-Glycerate + ATP <=> 2-Phospho-D-glycerate + ADP (R08572, EC 2.7.1.165). Catalysed by glycerate 2-kinase: glyctk (135234139).
Acetate => Acetyl-CoA. ATP + Acetate + CoA <=> AMP + Diphosphate + Acetyl-CoA (R00235, EC 6.2.1.1). Catalysed by acetyl-CoA synthetase: acss2 (135233990), 135237203, acss1 (135245265), 135257144, acss2l (135260977).
4-Hydroxy-2-oxoglutarate <=> Pyruvate + Glyoxylate (R00470, EC 4.1.3.16). Catalysed by 4-hydroxy-2-oxoglutarate aldolase: hoga1 (135247448).

[Modules complete in this genome]
Propanoyl-CoA metabolism, propanoyl-CoA => succinyl-CoA (M00741)
Glycine cleavage system (M00621)
